Pathway: Biosynthesis of various plant secondary metabolites - Gemmobacter fulvus
KEGG pathway gfu00999
Organism: Gemmobacter fulvus (Prokaryotes > Bacteria > Alphaproteobacteria > Gemmobacter)
The steps and any description are KEGG's general ones. This genome's genes are matched to them by orthology.
Class: Metabolism > Biosynthesis of other secondary metabolites

[Reactions]
L-Methionine => S-Adenosyl-L-methionine. Orthophosphate + Diphosphate + S-Adenosyl-L-methionine <=> ATP + L-Methionine + H2O (R00177, EC 2.5.1.6). Catalysed by S-adenosylmethionine synthetase: metK (KM031_04445).
cis-beta-D-Glucosyl-2-hydroxycinnamate => cis-2-Hydroxycinnamate. cis-beta-D-Glucosyl-2-hydroxycinnamate + H2O <=> cis-2-Hydroxycinnamate + D-Glucose (R04998, EC 3.2.1.21). Catalysed by beta-glucosidase: KM031_00315.
3-Dehydroshikimate => 3,5-Dehydroshikimate. 3-Dehydroshikimate + NADP+ <=> 3,5-Dehydroshikimate + NADPH + H+ (R12885, EC 1.1.1.25). Catalysed by shikimate dehydrogenase: KM031_09255.
